EMBL GEMs Wolbachia endosymbiont of Drosophila simulans wNo: Murein Recycling
Organism: Wolbachia endosymbiont of Drosophila simulans wNo
12 reactions and 6 genes.
The model file names no subsystems; reactions are grouped by the subsystem or pathway that their identifiers have in BiGG, VMH, KEGG or MetaCyc, so a group may be only a fragment of its pathway.

reaction | equation | compartment | EC | gene rule | PMID
MDDEP1pp: Murein D,D-endopeptidase (murein4px4p) (periplasm) | H2O + Two disacharide linked murein units, tetrapeptide corsslinked tetrapeptide (A2pm->D-ala) (middle of chain) => Two linked disacharide tetrapeptide murein units (uncrosslinked, middle of chain) | periplasm | - | - | -
MLTGY1pp: Murein lytic transglycosylase (murein4p4p) (periplasm) | Two linked disacharide tetrapeptide murein units (uncrosslinked, middle of chain) => 2 N-Acetyl-D-glucosamine(anhydrous)N-Acetylmuramyl-tetrapeptide | periplasm | - | - | -
AGM4PApp: N-Acetyl-D-glucosamine(anhydrous)N-Acetylmuramyl-tetrapeptide amidase (periplasm) | N-Acetyl-D-glucosamine(anhydrous)N-Acetylmuramyl-tetrapeptide + H2O => L-alanine-D-glutamate-meso-2,6-diaminoheptanedioate-D-alanine + N-Acetyl-D-glucosamine(anhydrous)N-Acetylmuramic acid | periplasm | - | - | -
MLDEP2pp: Murein L,D-endopeptidase (murein5px3p) (periplasm) | H2O + Two disacharide linked murein units, pentapeptide corsslinked tripeptide (A2pm->A2pm) (middle of chain) => Two linked disacharide pentapeptide and tripeptide murein units (uncrosslinked, middle of chain) | periplasm | - | WP_015587741.1 or WP_015587779.1 or WP_015587780.1 or WP_015588369.1 or WP_015588380.1 | -
MLTGY2pp: Murein lytic transglycosylase (murein4p3p) (periplasm) | Two linked disacharide tetrapeptide and tripeptide murein units (uncrosslinked, middle of chain) => N-Acetyl-D-glucosamine(anhydrous)N-Acetylmuramyl-tripeptide + N-Acetyl-D-glucosamine(anhydrous)N-Acetylmuramyl-tetrapeptide | periplasm | - | - | -
AGM3PApp: N-Acetyl-D-glucosamine(anhydrous)N-Acetylmuramyl-tripeptide amidase (periplasm) | N-Acetyl-D-glucosamine(anhydrous)N-Acetylmuramyl-tripeptide + H2O => L-alanine-D-glutamate-meso-2,6-diaminoheptanedioate + N-Acetyl-D-glucosamine(anhydrous)N-Acetylmuramic acid | periplasm | - | - | -
AGM3Pt2pp: GlcNAc-anhMurNAc tripeptide transport in via proton symport (periplasm) | N-Acetyl-D-glucosamine(anhydrous)N-Acetylmuramyl-tripeptide [periplasm] + H+ [periplasm] => N-Acetyl-D-glucosamine(anhydrous)N-Acetylmuramyl-tripeptide [cytosol] + H+ [cytosol] | several | - | - | -
AGM3PA: N-Acetyl-D-glucosamine(anhydrous)N-Acetylmuramyl-tripeptide amidase | N-Acetyl-D-glucosamine(anhydrous)N-Acetylmuramyl-tripeptide + H2O => L-alanine-D-glutamate-meso-2,6-diaminoheptanedioate + N-Acetyl-D-glucosamine(anhydrous)N-Acetylmuramic acid | cytosol | - | WP_015588072.1 | -
UM3PL: UDP-N-acetylmuramate:L-alanyl-gamma-D-glutamyl-meso-diaminopimelate ligase | L-alanine-D-glutamate-meso-2,6-diaminoheptanedioate + ATP + UDP-N-acetylmuramate => ADP + H+ + Phosphate + UDP-N-acetylmuramoyl-L-alanyl-D-gamma-glutamyl-meso-2,6-diaminopimelate | cytosol | - | - | -
AGMH: N-Acetyl-D-glucosamine(anhydrous)N-Acetylmuramyl beta -1,4-N-acetylglucosaminidase | N-Acetyl-D-glucosamine(anhydrous)N-Acetylmuramic acid + H2O => N-Acetyl-D-glucosamine + 1,6-anhydrous-N-Acetylmuramate | cytosol | - | - | -
ACGAMK: N-acetylglucosamine kinase | N-Acetyl-D-glucosamine + ATP => N-Acetyl-D-glucosamine 6-phosphate + ADP + H+ | cytosol | 2.7.1.59 | - | -
ANHMK: 1,6-anhydrous-N-Acetylmuramate kinase | 1,6-anhydrous-N-Acetylmuramate + ATP + H2O => N-acetylmuramate 6-phosphate + ADP + H+ | cytosol | - | - | -

Genes: WP_015588072.1, WP_015587741.1, WP_015587779.1, WP_015587780.1, WP_015588369.1, WP_015588380.1